Organism: Mus musculus (translated from human by orthology)
Evidence: text mining, prediction, high-throughput screens or automatic expansion of pathway diagrams; not curated as such by hand

Text-mined or predicted regulation:
1. Transcription factors without a cited paper, each regulates transcription of [this gene product]: Cebpd, Etv4, Klf13, Mbd3, Sox9, Zhx1, Zhx2, Zkscan1 [ReMap, DoRothEA confidence D]; Ctcf, E2f4, Ets1, Fos, Hnf4a, Mitf, Tfap2c [PAZAR, DoRothEA confidence D]; Ebf1, Pax5, Tcf12 [ENCODE-distal]; Egr1 [JASPAR, PAZAR, DoRothEA confidence C]; Srebf1, Zeb1 [ARACNe-GTEx, ReMap, DoRothEA confidence C]; Srf [ENCODE-proximal]

Target: Tmem134
Identifier: A0A7N9VSI9